Organism: Caldimonas brevitalea. Proteins placed by automatic annotation (unreviewed entries).

Sub-pathway: glutathione from L-cysteine and L-glutamate
Step 2 of 2: glutathione synthase (EC 6.3.2.3). Genes: gshB (AAW51_5037, A0A0G3BUN3)
  gamma-L-glutamyl-L-cysteine + glycine + ATP = glutathione + ADP + phosphate + H(+) [RHEA:13557]

Pathway: glutathione biosynthesis (sulfur metabolism) in Caldimonas brevitalea.
